AGORA2 Parabacteroides goldsteinii CL02T12C30: Fatty acid synthesis
Organism: Parabacteroides goldsteinii CL02T12C30
108 reactions and 23 genes.
Reactions are grouped by the subsystem they have in other AGORA2 strains.

1. 2-methylpropionyl-ACPmalonyl-[acyl-carrier-protein] C-acyltransferase (decarboxylating), EC 2.3.1.41
   2-methylpropionyl-ACP,isobutyryl-ACP + H+ + Malonyl-[acyl-carrier protein] → 4-methyl-3-oxo-pentanoyl-ACP + acyl carrier protein + CO2  (cytoplasm)
   Genes: (HMPREF1076_RS01015 or HMPREF1076_RS21865 or HMPREF1076_RS06640) and HMPREF1076_RS05940

2. 4-methyl-3-oxo-pentanoyl-ACPNADP+ oxidoreductase, EC 1.1.1.100
   4-methyl-3-oxo-pentanoyl-ACP + H+ + NADPH ⇌ 4-methyl-3-hydroxy-pentanoyl-ACP + NADP+  (cytoplasm)
   Genes: HMPREF1076_RS06645 or HMPREF1076_RS08995 or HMPREF1076_RS15305 or HMPREF1076_RS21880 or HMPREF1076_RS07310 or HMPREF1076_RS21860

3. 3-methylbutanoyl-ACPmalonyl-[acyl-carrier-protein] C-acyltransferase (decarboxylating), EC 2.3.1.41
   3-methylbutanoyl-ACP,isovaleryl-ACP + H+ + Malonyl-[acyl-carrier protein] → 5-methyl-3-oxo-hexanoyl-ACP + acyl carrier protein + CO2  (cytoplasm)
   Genes: (HMPREF1076_RS06640 or HMPREF1076_RS21865 or HMPREF1076_RS01015) and HMPREF1076_RS05940

4. 5-methyl-3-oxo-hexanoyl-ACPNADP+ oxidoreductase, EC 1.1.1.100
   5-methyl-3-oxo-hexanoyl-ACP + H+ + NADPH ⇌ 5-methyl-3-hydroxy-hexanoyl-ACP + NADP+  (cytoplasm)
   Genes: HMPREF1076_RS21880 or HMPREF1076_RS15305 or HMPREF1076_RS08995 or HMPREF1076_RS06645 or HMPREF1076_RS21860 or HMPREF1076_RS07310

5. 5-methyl-3-hydroxy-hexanoyl-ACP hydro-lyase, EC 4.2.1.59
   5-methyl-3-hydroxy-hexanoyl-ACP → 5-methyl-trans-hex-2-enoyl-ACP + H2O  (cytoplasm)

6. 5-methyl-trans-hex-2-enoyl-ACPNAD+ oxidoreductase (A-specific), EC 1.3.1.9
   5-methyl-trans-hex-2-enoyl-ACP + H+ + NADH → 5-methyl-hexanoyl-ACP + NAD+  (cytoplasm)
   Genes: HMPREF1076_RS02295

7. 5-methyl-hexanoyl-ACPmalonyl-[acyl-carrier-protein] C-acyltransferase (decarboxylating), EC 2.3.1.41
   5-methyl-hexanoyl-ACP + H+ + Malonyl-[acyl-carrier protein] → 7-methyl-3-oxo-octanoyl-ACP + acyl carrier protein + CO2  (cytoplasm)
   Genes: (HMPREF1076_RS01015 or HMPREF1076_RS21865 or HMPREF1076_RS06640) and HMPREF1076_RS05940

8. 7-methyl-3-oxo-octanoyl-ACPNADP+ oxidoreductase, EC 1.1.1.100
   7-methyl-3-oxo-octanoyl-ACP + H+ + NADPH ⇌ 7-methyl-3-hydroxy-octanoyl-ACP + NADP+  (cytoplasm)
   Genes: HMPREF1076_RS06645 or HMPREF1076_RS08995 or HMPREF1076_RS15305 or HMPREF1076_RS21880 or HMPREF1076_RS07310 or HMPREF1076_RS21860

9. 7-methyl-3-hydroxy-octanoyl-ACP hydro-lyase, EC 4.2.1.59
   7-methyl-3-hydroxy-octanoyl-ACP → 7-methyl-trans-oct-2-enoyl-ACP + H2O  (cytoplasm)

10. 7-methyl-trans-oct-2-enoyl-ACPNAD+ oxidoreductase (A-specific), EC 1.3.1.9
   7-methyl-trans-oct-2-enoyl-ACP + H+ + NADH → 7-methyl-octanoyl-ACP + NAD+  (cytoplasm)
   Genes: HMPREF1076_RS02295

11. 7-methyl-octanoyl-ACPmalonyl-[acyl-carrier-protein] C-acyltransferase (decarboxylating), EC 2.3.1.41
   7-methyl-octanoyl-ACP + H+ + Malonyl-[acyl-carrier protein] → 9-methyl-3-oxo-decanoyl-ACP + acyl carrier protein + CO2  (cytoplasm)
   Genes: HMPREF1076_RS05940 and (HMPREF1076_RS06640 or HMPREF1076_RS01015 or HMPREF1076_RS21865)

12. 9-methyl-3-oxo-decanoyl-ACPNADP+ oxidoreductase, EC 1.1.1.100
   9-methyl-3-oxo-decanoyl-ACP + H+ + NADPH ⇌ 9-methyl-3-hydroxy-decanoyl-ACP + NADP+  (cytoplasm)
   Genes: HMPREF1076_RS08995 or HMPREF1076_RS06645 or HMPREF1076_RS15305 or HMPREF1076_RS21880 or HMPREF1076_RS21860 or HMPREF1076_RS07310

13. 9-methyl-3-hydroxy-decanoyl-ACP hydro-lyase, EC 4.2.1.59
   9-methyl-3-hydroxy-decanoyl-ACP → 9-methyl-trans-dec-2-enoyl-ACP + H2O  (cytoplasm)

14. 9-methyl-trans-dec-2-enoyl-ACPNAD+ oxidoreductase (A-specific), EC 1.3.1.9
   9-methyl-trans-dec-2-enoyl-ACP + H+ + NADH → 9-methyl-decanoyl-ACP + NAD+  (cytoplasm)
   Genes: HMPREF1076_RS02295

15. 9-methyl-decanoyl-ACPmalonyl-[acyl-carrier-protein] C-acyltransferase (decarboxylating), EC 2.3.1.41
   9-methyl-decanoyl-ACP + H+ + Malonyl-[acyl-carrier protein] → 11-methyl-3-oxo-dodecanoyl-ACP + acyl carrier protein + CO2  (cytoplasm)
   Genes: HMPREF1076_RS05940 and (HMPREF1076_RS06640 or HMPREF1076_RS01015 or HMPREF1076_RS21865)

16. 11-methyl-3-oxo-dodecanoyl-ACPNADP+ oxidoreductase, EC 1.1.1.100
   11-methyl-3-oxo-dodecanoyl-ACP + H+ + NADPH ⇌ 11-methyl-3-hydroxy-dodecanoyl-ACP + NADP+  (cytoplasm)
   Genes: HMPREF1076_RS06645 or HMPREF1076_RS08995 or HMPREF1076_RS15305 or HMPREF1076_RS21880 or HMPREF1076_RS07310 or HMPREF1076_RS21860

17. 11-methyl-3-hydroxy-dodecanoyl-ACP hydro-lyase, EC 4.2.1.59
   11-methyl-3-hydroxy-dodecanoyl-ACP → 11-methyl-trans-dodec-2-enoyl-ACP + H2O  (cytoplasm)

18. 11-methyl-trans-dodec-2-enoyl-ACPNAD+ oxidoreductase (A-specific), EC 1.3.1.9
   11-methyl-trans-dodec-2-enoyl-ACP + H+ + NADH → 11-methyl-dodecanoyl-ACP + NAD+  (cytoplasm)
   Genes: HMPREF1076_RS02295

19. 11-methyl-dodecanoyl-ACPmalonyl-[acyl-carrier-protein] C-acyltransferase (decarboxylating), EC 2.3.1.41
   11-methyl-dodecanoyl-ACP + H+ + Malonyl-[acyl-carrier protein] → 13-methyl-3-oxo-tetra-decanoyl-ACP + acyl carrier protein + CO2  (cytoplasm)
   Genes: HMPREF1076_RS05940 and (HMPREF1076_RS06640 or HMPREF1076_RS01015 or HMPREF1076_RS21865)

20. 13-methyl-3-oxo-tetra-decanoyl-ACPNADP+ oxidoreductase, EC 1.1.1.100
   13-methyl-3-oxo-tetra-decanoyl-ACP + H+ + NADPH ⇌ 13-methyl-3-hydroxy-tetra-decanoyl-ACP + NADP+  (cytoplasm)
   Genes: HMPREF1076_RS21860 or HMPREF1076_RS07310 or HMPREF1076_RS06645 or HMPREF1076_RS08995 or HMPREF1076_RS21880 or HMPREF1076_RS15305

21. 13-methyl-3-hydroxy-tetra-decanoyl-ACP hydro-lyase, EC 4.2.1.59
   13-methyl-3-hydroxy-tetra-decanoyl-ACP → 13-methyl-trans-tetra-dec-2-enoyl-ACP + H2O  (cytoplasm)

22. 13-methyl-trans-tetra-dec-2-enoyl-ACPNAD+ oxidoreductase (A-specific), EC 1.3.1.9
   13-methyl-trans-tetra-dec-2-enoyl-ACP + H+ + NADH → 13-methyl-tetra-decanoyl-ACP + NAD+  (cytoplasm)
   Genes: HMPREF1076_RS02295

23. 13-methyl-tetra-decanoyl-ACPmalonyl-[acyl-carrier-protein] C-acyltransferase (decarboxylating), EC 2.3.1.41
   13-methyl-tetra-decanoyl-ACP + H+ + Malonyl-[acyl-carrier protein] → 15-methyl-3-oxo-hexa-decanoyl-ACP + acyl carrier protein + CO2  (cytoplasm)
   Genes: (HMPREF1076_RS06640 or HMPREF1076_RS21865 or HMPREF1076_RS01015) and HMPREF1076_RS05940

24. 15-methyl-3-oxo-hexa-decanoyl-ACPNADP+ oxidoreductase, EC 1.1.1.100
   15-methyl-3-oxo-hexa-decanoyl-ACP + H+ + NADPH ⇌ 15-methyl-3-hydroxy-hexa-decanoyl-ACP + NADP+  (cytoplasm)
   Genes: HMPREF1076_RS21880 or HMPREF1076_RS15305 or HMPREF1076_RS08995 or HMPREF1076_RS06645 or HMPREF1076_RS21860 or HMPREF1076_RS07310

25. 15-methyl-3-hydroxy-hexa-decanoyl-ACP hydro-lyase, EC 4.2.1.59
   15-methyl-3-hydroxy-hexa-decanoyl-ACP → 15-methyl-trans-hexa-dec-2-enoyl-ACP + H2O  (cytoplasm)

26. 15-methyl-trans-hexa-dec-2-enoyl-ACPNAD+ oxidoreductase (A-specific), EC 1.3.1.9
   15-methyl-trans-hexa-dec-2-enoyl-ACP + H+ + NADH → 15-methyl-hexa-decanoyl-ACP + NAD+  (cytoplasm)
   Genes: HMPREF1076_RS02295

27. 4-methyl-3-oxo-hexanoyl-ACPmalonyl-[acyl-carrier-protein] C-acyltransferase (decarboxylating), EC 2.3.1.41
   2-methylbutanoyl-ACP,2-methylbutyryl-ACP + H+ + Malonyl-[acyl-carrier protein] → 4-methyl-3-oxo-hexanoyl-ACP + acyl carrier protein + CO2  (cytoplasm)
   Genes: HMPREF1076_RS05940 and (HMPREF1076_RS06640 or HMPREF1076_RS01015 or HMPREF1076_RS21865)

28. 4-methyl-3-oxo-hexanoyl-ACPNADP+ oxidoreductase, EC 1.1.1.100
   4-methyl-3-oxo-hexanoyl-ACP + H+ + NADPH ⇌ 4-methyl-3-hydroxy-hexanoyl-ACP + NADP+  (cytoplasm)
   Genes: HMPREF1076_RS07310 or HMPREF1076_RS21860 or HMPREF1076_RS06645 or HMPREF1076_RS08995 or HMPREF1076_RS21880 or HMPREF1076_RS15305

29. 4-methyl-3-hydroxy-hexanoyl-ACP hydro-lyase, EC 4.2.1.59
   4-methyl-3-hydroxy-hexanoyl-ACP → 4-methyl-trans-hex-2-enoyl-ACP + H2O  (cytoplasm)

30. 4-methyl-trans-hex-2-enoyl-ACPNAD+ oxidoreductase (A-specific), EC 1.3.1.9
   4-methyl-trans-hex-2-enoyl-ACP + H+ + NADH → 4-methyl-hexanoyl-ACP + NAD+  (cytoplasm)
   Genes: HMPREF1076_RS02295

31. 4-methyl-hexanoyl-ACPmalonyl-[acyl-carrier-protein] C-acyltransferase (decarboxylating), EC 2.3.1.41
   4-methyl-hexanoyl-ACP + H+ + Malonyl-[acyl-carrier protein] → 6-methyl-3-oxo-octanoyl-ACP + acyl carrier protein + CO2  (cytoplasm)
   Genes: (HMPREF1076_RS21865 or HMPREF1076_RS01015 or HMPREF1076_RS06640) and HMPREF1076_RS05940

32. 6-methyl-3-oxo-octanoyl-ACPNADP+ oxidoreductase, EC 1.1.1.100
   6-methyl-3-oxo-octanoyl-ACP + H+ + NADPH ⇌ 6-methyl-3-hydroxy-octanoyl-ACP + NADP+  (cytoplasm)
   Genes: HMPREF1076_RS06645 or HMPREF1076_RS08995 or HMPREF1076_RS15305 or HMPREF1076_RS21880 or HMPREF1076_RS07310 or HMPREF1076_RS21860

33. 6-methyl-3-hydroxy-octanoyl-ACP hydro-lyase, EC 4.2.1.59
   6-methyl-3-hydroxy-octanoyl-ACP → 6-methyl-trans-oct-2-enoyl-ACP + H2O  (cytoplasm)

34. 6-methyl-trans-oct-2-enoyl-ACPNAD+ oxidoreductase (A-specific), EC 1.3.1.9
   6-methyl-trans-oct-2-enoyl-ACP + H+ + NADH → 6-methyl-octanoyl-ACP + NAD+  (cytoplasm)
   Genes: HMPREF1076_RS02295

35. 6-methyl-octanoyl-ACPmalonyl-[acyl-carrier-protein] C-acyltransferase (decarboxylating), EC 2.3.1.41
   6-methyl-octanoyl-ACP + H+ + Malonyl-[acyl-carrier protein] → 8-methyl-3-oxo-decanoyl-ACP + acyl carrier protein + CO2  (cytoplasm)
   Genes: HMPREF1076_RS05940 and (HMPREF1076_RS06640 or HMPREF1076_RS01015 or HMPREF1076_RS21865)

36. 8-methyl-3-oxo-decanoyl-ACPNADP+ oxidoreductase, EC 1.1.1.100
   8-methyl-3-oxo-decanoyl-ACP + H+ + NADPH ⇌ 8-methyl-3-hydroxy-decanoyl-ACP + NADP+  (cytoplasm)
   Genes: HMPREF1076_RS21880 or HMPREF1076_RS15305 or HMPREF1076_RS08995 or HMPREF1076_RS06645 or HMPREF1076_RS07310 or HMPREF1076_RS21860

37. 8-methyl-3-hydroxy-decanoyl-ACP hydro-lyase, EC 4.2.1.59
   8-methyl-3-hydroxy-decanoyl-ACP → 8-methyl-trans-dec-2-enoyl-ACP + H2O  (cytoplasm)

38. 8-methyl-trans-dec-2-enoyl-ACPNAD+ oxidoreductase (A-specific), EC 1.3.1.9
   8-methyl-trans-dec-2-enoyl-ACP + H+ + NADH → 8-methyl-decanoyl-ACP + NAD+  (cytoplasm)
   Genes: HMPREF1076_RS02295

39. 8-methyl-decanoyl-ACPmalonyl-[acyl-carrier-protein] C-acyltransferase (decarboxylating), EC 2.3.1.41
   8-methyl-decanoyl-ACP + H+ + Malonyl-[acyl-carrier protein] → 10-methyl-3-oxo-dodecanoyl-ACP + acyl carrier protein + CO2  (cytoplasm)
   Genes: (HMPREF1076_RS21865 or HMPREF1076_RS01015 or HMPREF1076_RS06640) and HMPREF1076_RS05940

40. 10-methyl-3-oxo-dodecanoyl-ACPNADP+ oxidoreductase, EC 1.1.1.100
   10-methyl-3-oxo-dodecanoyl-ACP + H+ + NADPH ⇌ 10-methyl-3-hydroxy-dodecanoyl-ACP + NADP+  (cytoplasm)
   Genes: HMPREF1076_RS08995 or HMPREF1076_RS06645 or HMPREF1076_RS15305 or HMPREF1076_RS21880 or HMPREF1076_RS07310 or HMPREF1076_RS21860

41. 10-methyl-3-hydroxy-dodecanoyl-ACP hydro-lyase, EC 4.2.1.59
   10-methyl-3-hydroxy-dodecanoyl-ACP → 10-methyl-trans-dodec-2-enoyl-ACP + H2O  (cytoplasm)

42. 10-methyl-trans-dodec-2-enoyl-ACPNAD+ oxidoreductase (A-specific), EC 1.3.1.9
   10-methyl-trans-dodec-2-enoyl-ACP + H+ + NADH → 10-methyl-dodecanoyl-ACP + NAD+  (cytoplasm)
   Genes: HMPREF1076_RS02295

43. 10-methyl-dodecanoyl-ACPmalonyl-[acyl-carrier-protein] C-acyltransferase (decarboxylating), EC 2.3.1.41
   10-methyl-dodecanoyl-ACP + H+ + Malonyl-[acyl-carrier protein] → 12-methyl-3-oxo-tetra-decanoyl-ACP + acyl carrier protein + CO2  (cytoplasm)
   Genes: HMPREF1076_RS05940 and (HMPREF1076_RS06640 or HMPREF1076_RS01015 or HMPREF1076_RS21865)

44. 12-methyl-3-oxo-tetra-decanoyl-ACPNADP+ oxidoreductase, EC 1.1.1.100
   12-methyl-3-oxo-tetra-decanoyl-ACP + H+ + NADPH ⇌ 12-methyl-3-hydroxy-tetra-decanoyl-ACP + NADP+  (cytoplasm)
   Genes: HMPREF1076_RS21860 or HMPREF1076_RS07310 or HMPREF1076_RS21880 or HMPREF1076_RS15305 or HMPREF1076_RS08995 or HMPREF1076_RS06645

45. 12-methyl-3-hydroxy-tetra-decanoyl-ACP hydro-lyase, EC 4.2.1.59
   12-methyl-3-hydroxy-tetra-decanoyl-ACP → 12-methyl-trans-tetra-dec-2-enoyl-ACP + H2O  (cytoplasm)

46. 12-methyl-trans-tetra-dec-2-enoyl-ACPNAD+ oxidoreductase (A-specific), EC 1.3.1.9
   12-methyl-trans-tetra-dec-2-enoyl-ACP + H+ + NADH → 12-methyl-tetra-decanoyl-ACP + NAD+  (cytoplasm)
   Genes: HMPREF1076_RS02295

47. 12-methyl-tetra-decanoyl-ACPmalonyl-[acyl-carrier-protein] C-acyltransferase (decarboxylating), EC 2.3.1.41
   12-methyl-tetra-decanoyl-ACP + H+ + Malonyl-[acyl-carrier protein] → 14-methyl-3-oxo-hexa-decanoyl-ACP + acyl carrier protein + CO2  (cytoplasm)
   Genes: (HMPREF1076_RS06640 or HMPREF1076_RS21865 or HMPREF1076_RS01015) and HMPREF1076_RS05940

48. 14-methyl-3-oxo-hexa-decanoyl-ACPNADP+ oxidoreductase, EC 1.1.1.100
   14-methyl-3-oxo-hexa-decanoyl-ACP + H+ + NADPH ⇌ 14-methyl-3-hydroxy-hexa-decanoyl-ACP + NADP+  (cytoplasm)
   Genes: HMPREF1076_RS08995 or HMPREF1076_RS06645 or HMPREF1076_RS21880 or HMPREF1076_RS15305 or HMPREF1076_RS21860 or HMPREF1076_RS07310

49. 14-methyl-3-hydroxy-hexa-decanoyl-ACP hydro-lyase, EC 4.2.1.59
   14-methyl-3-hydroxy-hexa-decanoyl-ACP → 14-methyl-trans-hexa-dec-2-enoyl-ACP + H2O  (cytoplasm)

50. 14-methyl-trans-hexa-dec-2-enoyl-ACPNAD+ oxidoreductase (A-specific), EC 1.3.1.9
   14-methyl-trans-hexa-dec-2-enoyl-ACP + H+ + NADH → 14-methyl-hexa-decanoyl-ACP + NAD+  (cytoplasm)
   Genes: HMPREF1076_RS02295

51. 10-methyl-trans-undec-2-enoyl-ACPNAD+ oxidoreductase (A-specific), EC 1.3.1.9
   10-methyl-trans-undec-2-enoyl-ACP + H+ + NADH → 10-methyl-undecanoyl-ACP + NAD+  (cytoplasm)
   Genes: HMPREF1076_RS02295

52. 10-methyl-undecanoyl-ACPmalonyl-[acyl-carrier-protein] C-acyltransferase (decarboxylating), EC 2.3.1.41
   10-methyl-undecanoyl-ACP + H+ + Malonyl-[acyl-carrier protein] → 12-methyl-3-oxo-tridecanoyl-ACP + acyl carrier protein + CO2  (cytoplasm)
   Genes: (HMPREF1076_RS06640 or HMPREF1076_RS01015 or HMPREF1076_RS21865) and HMPREF1076_RS05940

53. 12-methyl-3-oxo-tridecanoyl-ACPNADP+ oxidoreductase, EC 1.1.1.100
   12-methyl-3-oxo-tridecanoyl-ACP + H+ + NADPH ⇌ 12-methyl-3-hydroxy-tridecanoyl-ACP + NADP+  (cytoplasm)
   Genes: HMPREF1076_RS15305 or HMPREF1076_RS21880 or HMPREF1076_RS06645 or HMPREF1076_RS08995 or HMPREF1076_RS21860 or HMPREF1076_RS07310

54. 12-methyl-trans-tridec-2-enoyl-ACPNAD+ oxidoreductase (A-specific), EC 1.3.1.9
   12-methyl-trans-tridec-2-enoyl-ACP + H+ + NADH → 12-methyl-tridecanoyl-ACP + NAD+  (cytoplasm)
   Genes: HMPREF1076_RS02295

55. 12-methyl-tridecanoyl-ACPmalonyl-[acyl-carrier-protein] C-acyltransferase (decarboxylating), EC 2.3.1.41
   12-methyl-tridecanoyl-ACP + H+ + Malonyl-[acyl-carrier protein] → 14-methyl-3-oxo-pentadecanoyl-ACP + acyl carrier protein + CO2  (cytoplasm)
   Genes: (HMPREF1076_RS21865 or HMPREF1076_RS01015 or HMPREF1076_RS06640) and HMPREF1076_RS05940

56. 14-methyl-3-oxo-pentadecanoyl-ACPNADP+ oxidoreductase, EC 1.1.1.100
   14-methyl-3-oxo-pentadecanoyl-ACP + H+ + NADPH ⇌ 14-methyl-3-hydroxy-pentadecanoyl-ACP + NADP+  (cytoplasm)
   Genes: HMPREF1076_RS06645 or HMPREF1076_RS08995 or HMPREF1076_RS15305 or HMPREF1076_RS21880 or HMPREF1076_RS21860 or HMPREF1076_RS07310

57. 14-methyl-trans-pentadec-2-enoyl-ACPNAD+ oxidoreductase (A-specific), EC 1.3.1.9
   14-methyl-trans-pentadec-2-enoyl-ACP + H+ + NADH → 14-methyl-pentadecanoyl-ACP + NAD+  (cytoplasm)
   Genes: HMPREF1076_RS02295

58. enoyl-[acyl-carrier-protein] reductase (NADH) (n-C16:0), EC 1.3.1.9
   H+ + NADH + trans-Hexadec-2-enoyl-[acyl-carrier protein] → NAD+ + Palmitoyl-ACP (n-C16:0ACP)  (cytoplasm)
   Genes: HMPREF1076_RS02295

59. 3-oxoacyl-[acyl-carrier-protein] synthase (n-C18:0), EC 2.3.1.41
   H+ + Malonyl-[acyl-carrier protein] + Palmitoyl-ACP (n-C16:0ACP) → 3-Oxooctadecanoyl-[acyl-carrier protein] + acyl carrier protein + CO2  (cytoplasm)
   Genes: (HMPREF1076_RS06640 or HMPREF1076_RS01015 or HMPREF1076_RS21865) and HMPREF1076_RS05940

60. 3-oxoacyl-[acyl-carrier-protein] reductase (n-C18:0), EC 1.1.1.100
   3-Oxooctadecanoyl-[acyl-carrier protein] + H+ + NADPH ⇌ (R)-3-Hydroxyoctadecanoyl-[acyl-carrier protein] + NADP+  (cytoplasm)
   Genes: HMPREF1076_RS08995 or HMPREF1076_RS06645 or HMPREF1076_RS15305 or HMPREF1076_RS21880 or HMPREF1076_RS21860 or HMPREF1076_RS07310

61. enoyl-[acyl-carrier-protein] reductase (NADH) (n-C18:0), EC 1.3.1.9
   H+ + NADH + trans-octadec-2-enoyl-[acyl-carrier protein] → NAD+ + Octadecanoyl-ACP (n-C18:0ACP)  (cytoplasm)
   Genes: HMPREF1076_RS02295

62. 4-methyl-trans-pent-2-enoyl-ACPNAD+ oxidoreductase (A-specific), EC 1.3.1.9
   4-methyl-trans-pent-2-enoyl-ACP + H+ + NADH → 4-methyl-pentanoyl-ACP + NAD+  (cytoplasm)
   Genes: HMPREF1076_RS02295

63. 4-methyl-pentanoyl-ACPmalonyl-[acyl-carrier-protein] C-acyltransferase (decarboxylating), EC 2.3.1.41
   4-methyl-pentanoyl-ACP + H+ + Malonyl-[acyl-carrier protein] → 6-methyl-3-oxo-heptanoyl-ACP + acyl carrier protein + CO2  (cytoplasm)
   Genes: (HMPREF1076_RS21865 or HMPREF1076_RS01015 or HMPREF1076_RS06640) and HMPREF1076_RS05940

64. 6-methyl-3-oxo-heptanoyl-ACPNADP+ oxidoreductase, EC 1.1.1.100
   6-methyl-3-oxo-heptanoyl-ACP + H+ + NADPH ⇌ 6-methyl-3-hydroxy-heptanoyl-ACP + NADP+  (cytoplasm)
   Genes: HMPREF1076_RS15305 or HMPREF1076_RS21880 or HMPREF1076_RS06645 or HMPREF1076_RS08995 or HMPREF1076_RS21860 or HMPREF1076_RS07310

65. 6-methyl-trans-hept-2-enoyl-ACPNAD+ oxidoreductase (A-specific), EC 1.3.1.9
   6-methyl-trans-hept-2-enoyl-ACP + H+ + NADH → 6-methyl-heptanoyl-ACP + NAD+  (cytoplasm)
   Genes: HMPREF1076_RS02295

66. 6-methyl-heptanoyl-ACPmalonyl-[acyl-carrier-protein] C-acyltransferase (decarboxylating), EC 2.3.1.41
   6-methyl-heptanoyl-ACP + H+ + Malonyl-[acyl-carrier protein] → 8-methyl-3-oxo-nonanoyl-ACP + acyl carrier protein + CO2  (cytoplasm)
   Genes: (HMPREF1076_RS06640 or HMPREF1076_RS21865 or HMPREF1076_RS01015) and HMPREF1076_RS05940

67. 8-methyl-3-oxo-nonanoyl-ACPNADP+ oxidoreductase, EC 1.1.1.100
   8-methyl-3-oxo-nonanoyl-ACP + H+ + NADPH ⇌ 8-methyl-3-hydroxy-nonanoyl-ACP + NADP+  (cytoplasm)
   Genes: HMPREF1076_RS07310 or HMPREF1076_RS21860 or HMPREF1076_RS06645 or HMPREF1076_RS08995 or HMPREF1076_RS15305 or HMPREF1076_RS21880

68. 8-methyl-trans-non-2-enoyl-ACPNAD+ oxidoreductase (A-specific), EC 1.3.1.9
   8-methyl-trans-non-2-enoyl-ACP + H+ + NADH → 8-methyl-nonanoyl-ACP + NAD+  (cytoplasm)
   Genes: HMPREF1076_RS02295

69. 8-methyl-nonanoyl-ACPmalonyl-[acyl-carrier-protein] C-acyltransferase (decarboxylating), EC 2.3.1.41
   8-methyl-nonanoyl-ACP + H+ + Malonyl-[acyl-carrier protein] → 10-methyl-3-oxo-undecanoyl-ACP + acyl carrier protein + CO2  (cytoplasm)
   Genes: (HMPREF1076_RS06640 or HMPREF1076_RS01015 or HMPREF1076_RS21865) and HMPREF1076_RS05940

70. 10-methyl-3-oxo-undecanoyl-ACPNADP+ oxidoreductase, EC 1.1.1.100
   10-methyl-3-oxo-undecanoyl-ACP + H+ + NADPH ⇌ 10-methyl-3-hydroxy-undecanoyl-ACP + NADP+  (cytoplasm)
   Genes: HMPREF1076_RS15305 or HMPREF1076_RS21880 or HMPREF1076_RS06645 or HMPREF1076_RS08995 or HMPREF1076_RS21860 or HMPREF1076_RS07310

71. Fatty-Acid- Coenzyme A Ligase (Tetradecanoate), EC 6.2.1.3
   ATP + CoA + tetradecanoate (n-C14:0) → AMP + Diphosphate + Tetradecanoyl-CoA (n-C14:0CoA)  (cytoplasm)
   Genes: HMPREF1076_RS21875 or WP_009860754.1 or HMPREF1076_RS06275 or HMPREF1076_RS06360 or HMPREF1076_RS11245 or WP_007656939.1 or WP_007654123.1 or HMPREF1076_RS16955 or WP_007656140.1 or HMPREF1076_RS19155

72. C160 Fatty Acid Activation, EC 6.2.1.3
   ATP + CoA + Hexadecanoate (n-C16:0) → AMP + Palmitoyl-CoA (n-C16:0CoA) + Diphosphate  (cytoplasm)
   Genes: HMPREF1076_RS21875 or WP_009860754.1 or HMPREF1076_RS06275 or HMPREF1076_RS06360 or HMPREF1076_RS11245 or WP_007656939.1 or WP_007654123.1 or WP_007656140.1 or HMPREF1076_RS16955 or HMPREF1076_RS19155

73. Fatty-Acid- Coenzyme A Ligase (Hexadecenoate)
   ATP + CoA + Hexadecenoate (n-C16:1) ⇌ AMP + Hexadecenoyl-CoA (n-C16:1CoA) + Diphosphate  (cytoplasm)
   Genes: HMPREF1076_RS21875 or WP_009860754.1 or HMPREF1076_RS06275 or HMPREF1076_RS06360 or WP_007656939.1 or HMPREF1076_RS11245 or WP_007654123.1 or HMPREF1076_RS16955 or WP_007656140.1 or HMPREF1076_RS19155

74. C180 Fatty Acid Activation, EC 6.2.1.3
   ATP + CoA + octadecanoate (n-C18:0) → AMP + Diphosphate + Stearoyl-CoA (n-C18:0CoA)  (cytoplasm)
   Genes: HMPREF1076_RS21875 or WP_009860754.1 or HMPREF1076_RS06275 or HMPREF1076_RS06360 or WP_007656939.1 or HMPREF1076_RS11245 or WP_007654123.1 or HMPREF1076_RS19155 or HMPREF1076_RS16955 or WP_007656140.1

75. C181 Fatty Acid Activation, EC 6.2.1.3
   ATP + CoA + octadecenoate (n-C18:1) → AMP + Octadecenoyl-CoA (n-C18:1CoA) + Diphosphate  (cytoplasm)
   Genes: HMPREF1076_RS06360 or HMPREF1076_RS06275 or WP_009860754.1 or HMPREF1076_RS21875 or HMPREF1076_RS19155 or HMPREF1076_RS16955 or WP_007656140.1 or WP_007654123.1 or WP_007656939.1 or HMPREF1076_RS11245

76. fatty-acid--CoA ligase (ANTEISO15), EC 6.2.1.3
   ATP + CoA + Fatty acid (Anteiso-C15:0) ⇌ fa4coa,Anteiso-C15:0 CoA Anteisopentadecanoyl-CoA + AMP + Diphosphate  (cytoplasm)
   Genes: HMPREF1076_RS21875 or WP_009860754.1 or HMPREF1076_RS06275 or HMPREF1076_RS06360 or HMPREF1076_RS11245 or WP_007656939.1 or WP_007654123.1 or HMPREF1076_RS19155 or WP_007656140.1 or HMPREF1076_RS16955

77. fatty-acid--CoA ligase (ANTEISO17), EC 6.2.1.3
   ATP + CoA + Fatty acid (Anteiso-C17:0) ⇌ fa12coa,Anteiso-C17:0 CoA Anteisoheptadecanoyl-CoA + AMP + Diphosphate  (cytoplasm)
   Genes: WP_007656140.1 or HMPREF1076_RS16955 or HMPREF1076_RS19155 or WP_007656939.1 or HMPREF1076_RS11245 or WP_007654123.1 or HMPREF1076_RS06275 or HMPREF1076_RS06360 or HMPREF1076_RS21875 or WP_009860754.1

78. fatty-acid--CoA ligase (ISO14), EC 6.2.1.3
   ATP + CoA + Fatty acid (Iso-C14:0) ⇌ AMP + fa1coa,Iso-C14:0 CoA Isotetradecanoyl-CoA + Diphosphate  (cytoplasm)
   Genes: WP_007654123.1 or HMPREF1076_RS11245 or WP_007656939.1 or HMPREF1076_RS19155 or WP_007656140.1 or HMPREF1076_RS16955 or WP_009860754.1 or HMPREF1076_RS21875 or HMPREF1076_RS06360 or HMPREF1076_RS06275

79. fatty-acid--CoA ligase (ISO15), EC 6.2.1.3
   ATP + CoA + Fatty acid (Iso-C15:0) ⇌ AMP + fa3coa,Iso-C15:0 CoA Isopentadecanoyl-CoA + Diphosphate  (cytoplasm)
   Genes: HMPREF1076_RS21875 or WP_009860754.1 or HMPREF1076_RS06275 or HMPREF1076_RS06360 or HMPREF1076_RS11245 or WP_007656939.1 or WP_007654123.1 or HMPREF1076_RS19155 or WP_007656140.1 or HMPREF1076_RS16955

80. fatty-acid--CoA ligase (ISO16), EC 6.2.1.3
   ATP + CoA + Fatty acid (iso-C16:0) ⇌ AMP + fa6coa,Iso-C16:0 CoA Isohexadecanoyl-CoA + Diphosphate  (cytoplasm)
   Genes: HMPREF1076_RS16955 or WP_007656140.1 or HMPREF1076_RS19155 or WP_007656939.1 or HMPREF1076_RS11245 or WP_007654123.1 or HMPREF1076_RS06275 or HMPREF1076_RS06360 or HMPREF1076_RS21875 or WP_009860754.1

81. fatty-acid--CoA ligase (ISO17), EC 6.2.1.3
   ATP + CoA + Fatty acid (Iso-C17:0) ⇌ AMP + fa11coa, Iso-C17:0 CoA Isoheptadecanoyl-CoA + Diphosphate  (cytoplasm)
   Genes: HMPREF1076_RS21875 or WP_009860754.1 or HMPREF1076_RS06275 or HMPREF1076_RS06360 or HMPREF1076_RS11245 or WP_007656939.1 or WP_007654123.1 or HMPREF1076_RS19155 or WP_007656140.1 or HMPREF1076_RS16955

82. beta-ketoacyl-ACP synthase, EC 2.3.1.41
   Acetyl-ACP + H+ + Malonyl-[acyl-carrier protein] → acyl carrier protein + Acetoacetyl-ACP + CO2  (cytoplasm)
   Genes: (HMPREF1076_RS05940 and (HMPREF1076_RS01015 or HMPREF1076_RS21865 or HMPREF1076_RS06640)) or HMPREF1076_RS12155

83. 3-oxoacyl-[acyl-carrier-protein] reductase (n-C4:0), EC 1.1.1.100
   Acetoacetyl-ACP + H+ + NADPH ⇌ (3R)-3-Hydroxyacyl-[acyl-carrier protein] + NADP+  (cytoplasm)
   Genes: HMPREF1076_RS06645 or HMPREF1076_RS08995 or HMPREF1076_RS15305 or HMPREF1076_RS21880 or HMPREF1076_RS21860 or HMPREF1076_RS07310

84. 3-hydroxyacyl-[acyl-carrier-protein] dehydratase (n-C4:0), EC 4.2.1.59
   (3R)-3-Hydroxyacyl-[acyl-carrier protein] → But-2-enoyl-[acyl-carrier protein] + H2O  (cytoplasm)

85. enoyl-[acyl-carrier-protein] reductase (NADH) (n-C4:0), EC 1.3.1.9
   But-2-enoyl-[acyl-carrier protein] + H+ + NADH → Butyryl-ACP (n-C4:0ACP) + NAD+  (cytoplasm)
   Genes: HMPREF1076_RS02295

86. 3-oxoacyl-[acyl-carrier-protein] synthase (n-C6:0), EC 2.3.1.41
   Butyryl-ACP (n-C4:0ACP) + H+ + Malonyl-[acyl-carrier protein] → 3-Oxohexanoyl-[acyl-carrier protein] + acyl carrier protein + CO2  (cytoplasm)
   Genes: (HMPREF1076_RS05940 and (HMPREF1076_RS21865 or HMPREF1076_RS01015 or HMPREF1076_RS06640)) or HMPREF1076_RS12155

87. 3-oxoacyl-[acyl-carrier-protein] reductase (n-C6:0), EC 1.1.1.100
   3-Oxohexanoyl-[acyl-carrier protein] + H+ + NADPH ⇌ (R)-3-Hydroxyhexanoyl-[acyl-carrier protein] + NADP+  (cytoplasm)
   Genes: HMPREF1076_RS15305 or HMPREF1076_RS21880 or HMPREF1076_RS06645 or HMPREF1076_RS08995 or HMPREF1076_RS07310 or HMPREF1076_RS21860

88. 3-hydroxyacyl-[acyl-carrier-protein] dehydratase (n-C6:0), EC 4.2.1.59
   (R)-3-Hydroxyhexanoyl-[acyl-carrier protein] → H2O + trans-Hex-2-enoyl-[acyl-carrier protein]  (cytoplasm)

89. enoyl-[acyl-carrier-protein] reductase (NADH) (n-C6:0), EC 1.3.1.9
   H+ + NADH + trans-Hex-2-enoyl-[acyl-carrier protein] → Hexanoyl-ACP (n-C6:0ACP) + NAD+  (cytoplasm)
   Genes: HMPREF1076_RS02295

90. 3-oxoacyl-[acyl-carrier-protein] synthase (n-C8:0), EC 2.3.1.41
   H+ + Hexanoyl-ACP (n-C6:0ACP) + Malonyl-[acyl-carrier protein] → 3-Oxooctanoyl-[acyl-carrier protein] + acyl carrier protein + CO2  (cytoplasm)
   Genes: (HMPREF1076_RS05940 and (HMPREF1076_RS01015 or HMPREF1076_RS21865 or HMPREF1076_RS06640)) or HMPREF1076_RS12155

91. 3-oxoacyl-[acyl-carrier-protein] reductase (n-C8:0), EC 1.1.1.100
   3-Oxooctanoyl-[acyl-carrier protein] + H+ + NADPH ⇌ (R)-3-Hydroxyoctanoyl-[acyl-carrier protein] + NADP+  (cytoplasm)
   Genes: HMPREF1076_RS06645 or HMPREF1076_RS08995 or HMPREF1076_RS21880 or HMPREF1076_RS15305 or HMPREF1076_RS07310 or HMPREF1076_RS21860

92. 3-hydroxyacyl-[acyl-carrier-protein] dehydratase (n-C8:0), EC 4.2.1.59
   (R)-3-Hydroxyoctanoyl-[acyl-carrier protein] → H2O + trans-Oct-2-enoyl-[acyl-carrier protein]  (cytoplasm)

93. enoyl-[acyl-carrier-protein] reductase (NADH) (n-C8:0), EC 1.3.1.9
   H+ + NADH + trans-Oct-2-enoyl-[acyl-carrier protein] → NAD+ + Octanoyl-ACP (n-C8:0ACP)  (cytoplasm)
   Genes: HMPREF1076_RS02295

94. 3-oxoacyl-[acyl-carrier-protein] synthase (n-C10:0), EC 2.3.1.41
   H+ + Malonyl-[acyl-carrier protein] + Octanoyl-ACP (n-C8:0ACP) → 3-Oxodecanoyl-[acyl-carrier protein] + acyl carrier protein + CO2  (cytoplasm)
   Genes: ((HMPREF1076_RS06640 or HMPREF1076_RS01015 or HMPREF1076_RS21865) and HMPREF1076_RS05940) or HMPREF1076_RS12155

95. 3-oxoacyl-[acyl-carrier-protein] reductase (n-C10:0), EC 1.1.1.100
   3-Oxodecanoyl-[acyl-carrier protein] + H+ + NADPH ⇌ (R)-3-Hydroxydecanoyl-[acyl-carrier protein] + NADP+  (cytoplasm)
   Genes: HMPREF1076_RS21860 or HMPREF1076_RS07310 or HMPREF1076_RS15305 or HMPREF1076_RS21880 or HMPREF1076_RS06645 or HMPREF1076_RS08995

96. 3-hydroxyacyl-[acyl-carrier-protein] dehydratase (n-C10:0), EC 4.2.1.59
   (R)-3-Hydroxydecanoyl-[acyl-carrier protein] → H2O + trans-Dec-2-enoyl-[acyl-carrier protein]  (cytoplasm)

97. enoyl-[acyl-carrier-protein] reductase (NADH) (n-C10:0), EC 1.3.1.9
   H+ + NADH + trans-Dec-2-enoyl-[acyl-carrier protein] → Decanoyl-ACP (n-C10:0ACP) + NAD+  (cytoplasm)
   Genes: HMPREF1076_RS02295

98. 3-oxoacyl-[acyl-carrier-protein] synthase (n-C12:0), EC 2.3.1.41
   Decanoyl-ACP (n-C10:0ACP) + H+ + Malonyl-[acyl-carrier protein] → 3-Oxododecanoyl-[acyl-carrier protein] + acyl carrier protein + CO2  (cytoplasm)
   Genes: (HMPREF1076_RS05940 and (HMPREF1076_RS06640 or HMPREF1076_RS21865 or HMPREF1076_RS01015)) or HMPREF1076_RS12155

99. 3-oxoacyl-[acyl-carrier-protein] reductase (n-C12:0), EC 1.1.1.100
   3-Oxododecanoyl-[acyl-carrier protein] + H+ + NADPH ⇌ (R)-3-Hydroxydodecanoyl-[acyl-carrier protein] + NADP+  (cytoplasm)
   Genes: HMPREF1076_RS07310 or HMPREF1076_RS21860 or HMPREF1076_RS15305 or HMPREF1076_RS21880 or HMPREF1076_RS08995 or HMPREF1076_RS06645

100. 3-hydroxyacyl-[acyl-carrier-protein] dehydratase (n-C12:0), EC 4.2.1.59
   (R)-3-Hydroxydodecanoyl-[acyl-carrier protein] → H2O + trans-Dodec-2-enoyl-[acyl-carrier protein]  (cytoplasm)

101. enoyl-[acyl-carrier-protein] reductase (NADH) (n-C12:0), EC 1.3.1.9
   H+ + NADH + trans-Dodec-2-enoyl-[acyl-carrier protein] → Dodecanoyl-ACP (n-C12:0ACP) + NAD+  (cytoplasm)
   Genes: HMPREF1076_RS02295

102. 3-oxoacyl-[acyl-carrier-protein] synthase (n-C14:0), EC 2.3.1.41
   Dodecanoyl-ACP (n-C12:0ACP) + H+ + Malonyl-[acyl-carrier protein] → 3-Oxotetradecanoyl-[acyl-carrier protein] + acyl carrier protein + CO2  (cytoplasm)
   Genes: ((HMPREF1076_RS06640 or HMPREF1076_RS01015 or HMPREF1076_RS21865) and HMPREF1076_RS05940) or HMPREF1076_RS12155

103. 3-oxoacyl-[acyl-carrier-protein] reductase (n-C14:0), EC 1.1.1.100
   3-Oxotetradecanoyl-[acyl-carrier protein] + H+ + NADPH ⇌ (R)-3-Hydroxytetradecanoyl-[acyl-carrier protein] + NADP+  (cytoplasm)
   Genes: HMPREF1076_RS08995 or HMPREF1076_RS06645 or HMPREF1076_RS21880 or HMPREF1076_RS15305 or HMPREF1076_RS07310 or HMPREF1076_RS21860

104. 3-hydroxyacyl-[acyl-carrier-protein] dehydratase (n-C14:0), EC 4.2.1.59
   (R)-3-Hydroxytetradecanoyl-[acyl-carrier protein] → H2O + trans-Tetradec-2-enoyl-[acyl-carrier protein]  (cytoplasm)

105. enoyl-[acyl-carrier-protein] reductase (NADH) (n-C14:0), EC 1.3.1.9
   H+ + NADH + trans-Tetradec-2-enoyl-[acyl-carrier protein] → Myristoyl-ACP (n-C14:0ACP) + NAD+  (cytoplasm)
   Genes: HMPREF1076_RS02295

106. 3-oxoacyl-[acyl-carrier-protein] synthase (n-C16:0), EC 2.3.1.41
   H+ + Malonyl-[acyl-carrier protein] + Myristoyl-ACP (n-C14:0ACP) → 3-Oxohexadecanoyl-[acyl-carrier protein] + acyl carrier protein + CO2  (cytoplasm)
   Genes: ((HMPREF1076_RS06640 or HMPREF1076_RS21865 or HMPREF1076_RS01015) and HMPREF1076_RS05940) or HMPREF1076_RS12155

107. 3-oxoacyl-[acyl-carrier-protein] reductase (n-C16:0), EC 1.1.1.100
   3-Oxohexadecanoyl-[acyl-carrier protein] + H+ + NADPH ⇌ R-3-hydroxypalmitoyl-[acyl-carrier protein] + NADP+  (cytoplasm)
   Genes: HMPREF1076_RS21860 or HMPREF1076_RS07310 or HMPREF1076_RS08995 or HMPREF1076_RS06645 or HMPREF1076_RS15305 or HMPREF1076_RS21880

108. Palmitoyl Coenzyme A Hydrolase
   arachidyl coenzyme A + H2O ⇌ arachidate + CoA + H+  (cytoplasm)
   Genes: WP_007654493.1

Genes: HMPREF1076_RS21860, HMPREF1076_RS07310, HMPREF1076_RS15305, HMPREF1076_RS21880, HMPREF1076_RS06645, HMPREF1076_RS08995, HMPREF1076_RS06640, HMPREF1076_RS01015, HMPREF1076_RS21865, HMPREF1076_RS05940, HMPREF1076_RS12155, HMPREF1076_RS02295, HMPREF1076_RS21875, WP_009860754.1, HMPREF1076_RS06275, HMPREF1076_RS06360, HMPREF1076_RS11245, WP_007656939.1, WP_007654123.1, HMPREF1076_RS16955, WP_007656140.1, HMPREF1076_RS19155, WP_007654493.1